Organism: Trifolium pratense
Source: MapMan bin assignment (PLAZA 5.0)

Ribosome biogenesis (352):
TPR.G32183, TPR.G17852, TPR.G2923, TPR.G38806, TPR.G35448, TPR.G27266, TPR.G8568, TPR.G16526, TPR.G27911, TPR.G8389, TPR.G37131, TPR.G10288, TPR.G21633, TPR.G40794, TPR.G23792, TPR.G14490, TPR.G2118, TPR.G23082, TPR.G19242, TPR.G39259, TPR.G19711, TPR.G21539, TPR.G17080, TPR.G38791, TPR.G21261,
TPR.G12255, TPR.G34269, TPR.G1065, TPR.G32443, TPR.G37373, TPR.G2140, TPR.G27919, TPR.G9777, TPR.G1280, TPR.G18797, TPR.G33179, TPR.G5686, TPR.G23795, TPR.G37886, TPR.G8748, TPR.G10509, TPR.G23358, TPR.G14721, TPR.G5157, TPR.G17033, TPR.G34438, TPR.G28918, TPR.G13841, TPR.G10722, TPR.G23272,
TPR.G5243, TPR.G1260, TPR.G23227, TPR.G26692, TPR.G34853, TPR.G34458, TPR.G13876, TPR.G40089, TPR.G28034, TPR.G13941, TPR.G12981, TPR.G17075, TPR.G17003, TPR.G32238, TPR.G91, TPR.G31648, TPR.G17122, TPR.G16617, TPR.G17957, TPR.G13899, TPR.G37329, TPR.G32348, TPR.G33947, TPR.G4725, TPR.G12953,
TPR.G8874, TPR.G16350, TPR.G13800, TPR.G20814, TPR.G1436, TPR.G27000, TPR.G40377, TPR.G1178, TPR.G37730, TPR.G19839, TPR.G22215, TPR.G6300, TPR.G34379, TPR.G26767, TPR.G10015, TPR.G14005, TPR.G38473, TPR.G36895, TPR.G19961, TPR.G39345, TPR.G9511, TPR.G11654, TPR.G4623, TPR.G28866, TPR.G22967,
TPR.G31889, TPR.G12983, TPR.G23352, TPR.G32563, TPR.G25179, TPR.G32091, TPR.G37778, TPR.G15580, TPR.G19857, TPR.G7603, TPR.G38948, TPR.G23391, TPR.G17051, TPR.G23043, TPR.G38689, TPR.G34354, TPR.G5373, TPR.G1268, TPR.G33441, TPR.G16643, TPR.G32793, TPR.G21988, TPR.G11231, TPR.G21030, TPR.G11201,
TPR.G24003, TPR.G6714, TPR.G36973, TPR.G26824, TPR.G36181, TPR.G5818, TPR.G8042, TPR.G10880, TPR.G1452, TPR.G33770, TPR.G36621, TPR.G13348, TPR.G32296, TPR.G38018, TPR.G37641, TPR.G36934, TPR.G27470, TPR.G22770, TPR.G17422, TPR.G28986, TPR.G39887, TPR.G21914, TPR.G6298, TPR.G15511, TPR.G6703,
TPR.G11323, TPR.G31410, TPR.G26951, TPR.G32277, TPR.G22207, TPR.G30252, TPR.G16654, TPR.G9602, TPR.G30494, TPR.G37503, TPR.G30017, TPR.G6567, TPR.G33979, TPR.G29500, TPR.G34454, TPR.G5876, TPR.G5128, TPR.G25453, TPR.G26251, TPR.G33809, TPR.G31447, TPR.G13968, TPR.G17719, TPR.G5895, TPR.G3476,
TPR.G37444, TPR.G16658, TPR.G26114, TPR.G11849, TPR.G32368, TPR.G36999, TPR.G24385, TPR.G9666, TPR.G15727, TPR.G32352, TPR.G30935, TPR.G27731, TPR.G17934, TPR.G26404, TPR.G31330, TPR.G16971, TPR.G35877, TPR.G26991, TPR.G20130, TPR.G37121, TPR.G34658, TPR.G33631, TPR.G28157, TPR.G6671, TPR.G33835,
TPR.G25243, TPR.G1115, TPR.G12018, TPR.G16539, TPR.G11034, TPR.G14020, TPR.G29230, TPR.G35667, TPR.G19804, TPR.G4466, TPR.G11069, TPR.G31882, TPR.G2384, TPR.G16800, TPR.G12554, TPR.G20151, TPR.G15342, TPR.G14793, TPR.G15565, TPR.G19190, TPR.G36047, TPR.G2432, TPR.G37714, TPR.G2695, TPR.G9024,
TPR.G685, TPR.G5647, TPR.G543, TPR.G32073, TPR.G9004, TPR.G31265, TPR.G35521, TPR.G23730, TPR.G1071, TPR.G20767, TPR.G6910, TPR.G14502, TPR.G36839, TPR.G23462, TPR.G4704, TPR.G5561, TPR.G28602, TPR.G12246, TPR.G4680, TPR.G17726, TPR.G12932, TPR.G13136, TPR.G39937, TPR.G26943, TPR.G9215,
TPR.G9613, TPR.G40412, TPR.G2610, TPR.G36480, TPR.G34736, TPR.G19744, TPR.G31856, TPR.G17465, TPR.G2366, TPR.G8252, TPR.G9606, TPR.G17267, TPR.G22366, TPR.G12606, TPR.G22120, TPR.G34195, TPR.G9882, TPR.G23804, TPR.G40000, TPR.G8536, TPR.G17664, TPR.G16446, TPR.G6702, TPR.G11267, TPR.G26289,
TPR.G4907, TPR.G9217, TPR.G24825, TPR.G37264, TPR.G11740, TPR.G21571, TPR.G11206, TPR.G31483, TPR.G18115, TPR.G12861, TPR.G2509, TPR.G23542, TPR.G14630, TPR.G17613, TPR.G4853, TPR.G33310, TPR.G27314, TPR.G10165, TPR.G36880, TPR.G2813, TPR.G29953, TPR.G25480, TPR.G29949, TPR.G21660, TPR.G40409,
TPR.G12005, TPR.G6646, TPR.G6172, TPR.G21348, TPR.G21091, TPR.G27075, TPR.G1658, TPR.G32269, TPR.G18294, TPR.G17124, TPR.G38575, TPR.G2435, TPR.G24007, TPR.G38357, TPR.G197, TPR.G12264, TPR.G2185, TPR.G4486, TPR.G12626, TPR.G19495, TPR.G25170, TPR.G8669, TPR.G38897, TPR.G35437, TPR.G35916,
TPR.G24079, TPR.G1254, TPR.G33981, TPR.G12911, TPR.G25915, TPR.G30265, TPR.G21192, TPR.G8398, TPR.G28280, TPR.G4936, TPR.G18132, TPR.G22288, TPR.G36968, TPR.G29907, TPR.G5853, TPR.G22970, TPR.G36178, TPR.G10077, TPR.G26179, TPR.G12408, TPR.G7280, TPR.G8729, TPR.G35515, TPR.G23029, TPR.G14144,
TPR.G16391, TPR.G37792

Aminoacyl-tRNA synthetase activities (64):
TPR.G2045, TPR.G13547, TPR.G29194, TPR.G8734, TPR.G33535, TPR.G23867, TPR.G4855, TPR.G24949, TPR.G34293, TPR.G4904, TPR.G4913, TPR.G38256, TPR.G11934, TPR.G25404, TPR.G37633, TPR.G14011, TPR.G4374, TPR.G16116, TPR.G17355, TPR.G9243, TPR.G12365, TPR.G36994, TPR.G33119, TPR.G32150, TPR.G14321,
TPR.G19324, TPR.G13840, TPR.G25444, TPR.G31264, TPR.G12488, TPR.G23438, TPR.G28546, TPR.G29186, TPR.G32383, TPR.G32117, TPR.G9721, TPR.G34728, TPR.G32673, TPR.G3453, TPR.G30745, TPR.G1096, TPR.G14125, TPR.G32335, TPR.G1790, TPR.G2469, TPR.G38912, TPR.G30555, TPR.G29099, TPR.G13745, TPR.G27322,
TPR.G17429, TPR.G38581, TPR.G19411, TPR.G32806, TPR.G34638, TPR.G5320, TPR.G3153, TPR.G30251, TPR.G14339, TPR.G26044, TPR.G35631, TPR.G13850, TPR.G34896, TPR.G35522

MRNA quality control (33):
TPR.G29252 TPR.G10113 TPR.G24075 TPR.G14646 TPR.G31980 TPR.G32787 TPR.G21050 TPR.G20660 TPR.G15877 TPR.G12926 TPR.G24188 TPR.G38529 TPR.G23607 TPR.G25340 TPR.G14663 TPR.G2141 TPR.G22023 TPR.G18971 TPR.G37988 TPR.G2172 TPR.G25505 TPR.G20672 TPR.G6781 TPR.G27964 TPR.G15087
TPR.G9757 TPR.G24344 TPR.G10228 TPR.G21229 TPR.G2134 TPR.G26925 TPR.G22716 TPR.G21046

Translation initiation (75):
TPR.G6597, TPR.G13894, TPR.G4293, TPR.G23383, TPR.G9440, TPR.G1669, TPR.G4376, TPR.G16290, TPR.G19971, TPR.G27098, TPR.G17029, TPR.G30006, TPR.G28223, TPR.G1174, TPR.G16194, TPR.G32062, TPR.G22303, TPR.G23966, TPR.G21271, TPR.G28593, TPR.G12577, TPR.G6216, TPR.G34802, TPR.G29534, TPR.G4710,
TPR.G21430, TPR.G19057, TPR.G7841, TPR.G16497, TPR.G20634, TPR.G456, TPR.G23517, TPR.G18158, TPR.G24369, TPR.G27756, TPR.G30161, TPR.G10182, TPR.G32119, TPR.G7900, TPR.G16035, TPR.G17044, TPR.G25506, TPR.G20675, TPR.G20610, TPR.G34255, TPR.G32165, TPR.G25085, TPR.G3770, TPR.G36778, TPR.G12534,
TPR.G8787, TPR.G9753, TPR.G33341, TPR.G31806, TPR.G21729, TPR.G9147, TPR.G1330, TPR.G39026, TPR.G24177, TPR.G28539, TPR.G24856, TPR.G19852, TPR.G39913, TPR.G27116, TPR.G1466, TPR.G19886, TPR.G28541, TPR.G21294, TPR.G33351, TPR.G2903, TPR.G40117, TPR.G28883, TPR.G32270, TPR.G21472, TPR.G22979

Translation elongation (33):
TPR.G9739, TPR.G19942, TPR.G2573, TPR.G25641, TPR.G2821, TPR.G21632, TPR.G31387, TPR.G1766, TPR.G14719, TPR.G25335, TPR.G18834, TPR.G12278, TPR.G2035, TPR.G38463, TPR.G21641, TPR.G10237, TPR.G32529, TPR.G24200, TPR.G22680, TPR.G34539, TPR.G5210, TPR.G5760, TPR.G8611, TPR.G15718, TPR.G19786,
TPR.G16417, TPR.G32346, TPR.G13456, TPR.G4698, TPR.G9556, TPR.G12104, TPR.G2069, TPR.G24880

Translation termination (4):
TPR.G3357 TPR.G35673 TPR.G6580 TPR.G8993

Organelle machinery (139):
TPR.G10105, TPR.G10222, TPR.G10463, TPR.G10852, TPR.G11285, TPR.G11659, TPR.G11771, TPR.G12168, TPR.G12407, TPR.G132, TPR.G13351, TPR.G13431, TPR.G13465, TPR.G13813, TPR.G13826, TPR.G14131, TPR.G1451, TPR.G1544, TPR.G15673, TPR.G15769, TPR.G1610, TPR.G16335, TPR.G16476, TPR.G1660, TPR.G16954,
TPR.G17084, TPR.G17173, TPR.G17682, TPR.G17855, TPR.G1800, TPR.G18013, TPR.G18025, TPR.G18252, TPR.G18808, TPR.G18850, TPR.G19319, TPR.G1934, TPR.G19649, TPR.G20152, TPR.G20318, TPR.G20538, TPR.G20554, TPR.G20968, TPR.G21017, TPR.G21327, TPR.G21379, TPR.G21534, TPR.G22135, TPR.G22296, TPR.G22469,
TPR.G22512, TPR.G2257, TPR.G2425, TPR.G24523, TPR.G2470, TPR.G24835, TPR.G25248, TPR.G25660, TPR.G25667, TPR.G26049, TPR.G26498, TPR.G27161, TPR.G27292, TPR.G27369, TPR.G27430, TPR.G27972, TPR.G28172, TPR.G28278, TPR.G28435, TPR.G28717, TPR.G28920, TPR.G29154, TPR.G29521, TPR.G29720, TPR.G29918,
TPR.G29977, TPR.G30166, TPR.G30221, TPR.G30737, TPR.G30742, TPR.G31501, TPR.G31549, TPR.G32008, TPR.G32182, TPR.G32792, TPR.G32801, TPR.G33054, TPR.G33123, TPR.G33212, TPR.G33266, TPR.G33541, TPR.G33623, TPR.G3401, TPR.G34143, TPR.G34443, TPR.G34467, TPR.G34646, TPR.G34683, TPR.G34817, TPR.G34916,
TPR.G36823, TPR.G36832, TPR.G37110, TPR.G37193, TPR.G37238, TPR.G37258, TPR.G37402, TPR.G37431, TPR.G37524, TPR.G37631, TPR.G37795, TPR.G37990, TPR.G38327, TPR.G3837, TPR.G38482, TPR.G38511, TPR.G38663, TPR.G39011, TPR.G39063, TPR.G3936, TPR.G40092, TPR.G40166, TPR.G4101, TPR.G4738, TPR.G5271,
TPR.G6029, TPR.G6292, TPR.G6297, TPR.G6374, TPR.G7638, TPR.G7933, TPR.G8028, TPR.G8034, TPR.G8169, TPR.G862, TPR.G9075, TPR.G9128, TPR.G9284, TPR.G9923

MapMan bin: Protein biosynthesis
Identifier: 17
Child terms with annotated genes: Protein biosynthesis > ribosome biogenesis (352); Protein biosynthesis > aminoacyl-tRNA synthetase activities (64); Protein biosynthesis > mRNA quality control (33); Protein biosynthesis > translation initiation (75); Protein biosynthesis > translation elongation (33); Protein biosynthesis > translation termination (4); Protein biosynthesis > organelle machinery (139)
